MapMan bin: RNA biosynthesis > DNA-dependent RNA polymerase (Pol) complexes > Pol I-V shared regulatory components > subunit 5
Species: Salvia bowleyana
Database: MapMan bin assignment (PLAZA 5.0)
Identifier: 15.1.6.3
Parent bin: RNA biosynthesis > DNA-dependent RNA polymerase (Pol) complexes > Pol I-V shared regulatory components

Genes assigned to this bin (4):
SalBow6G1313, SalBow6G2362, SalBow7G3230, SalBow7G3828
